# Arginine biosynthesis - Roseovarius indicus
KEGG pathway rid00220
Organism: Roseovarius indicus (Prokaryotes > Bacteria > Alphaproteobacteria > Roseovarius)
Genes are placed on KEGG's reference pathway by orthology. The organism may not use every step.
Class: Metabolism > Amino acid metabolism

Ornithine biosynthesis, glutamate => ornithine (module M00028, complete in this genome):
Step 1: L-Glutamate => N-Acetyl-L-glutamate. Acetyl-CoA + L-Glutamate <=> CoA + N-Acetyl-L-glutamate (R00259, EC 2.3.1.1). Catalysed by glutamate N-acetyltransferase / amino-acid N-acetyltransferase: argJ (RIdsm_05188).
Step 2: N-Acetyl-L-glutamate => N-Acetyl-L-glutamate 5-phosphate. ATP + N-Acetyl-L-glutamate <=> ADP + N-Acetyl-L-glutamate 5-phosphate (R02649, EC 2.7.2.8). Catalysed by acetylglutamate kinase: argB (RIdsm_04971).
Step 3: N-Acetyl-L-glutamate 5-phosphate => N-Acetyl-L-glutamate 5-semialdehyde. N-Acetyl-L-glutamate 5-semialdehyde + Orthophosphate + NADP+ <=> N-Acetyl-L-glutamate 5-phosphate + NADPH + H+ (R03443, EC 1.2.1.38). Catalysed by N-acetyl-gamma-glutamyl-phosphate reductase: argC (RIdsm_02452).
Step 4: N-Acetyl-L-glutamate 5-semialdehyde => N-Acetylornithine. N-Acetylornithine + 2-Oxoglutarate <=> N-Acetyl-L-glutamate 5-semialdehyde + L-Glutamate (R02283, EC 2.6.1.11). Catalysed by acetylornithine/N-succinyldiaminopimelate aminotransferase: astC (RIdsm_04174).
Step 5: N-Acetylornithine => L-Ornithine. N-Acetylornithine + H2O <=> Acetate + L-Ornithine (R00669, EC 3.5.1.16). Catalysed by acetylornithine deacetylase: argE_1 (RIdsm_00772), RIdsm_03495, argE_2 (RIdsm_01694), argE_3 (RIdsm_05643). Alternatively: N-Acetylornithine + L-Glutamate <=> L-Ornithine + N-Acetyl-L-glutamate (R02282, EC 2.3.1.35). Catalysed by glutamate N-acetyltransferase / amino-acid N-acetyltransferase: argJ.

Arginine biosynthesis, ornithine => arginine (module M00844, complete in this genome):
Step 1: Carbamoyl phosphate + L-Ornithine => L-Citrulline. Carbamoyl phosphate + L-Ornithine <=> Orthophosphate + L-Citrulline (R01398, EC 2.1.3.3). Catalysed by ornithine carbamoyltransferase: argF_2 (RIdsm_05828), argF_1 (RIdsm_04173).
Step 2: L-Citrulline + L-Aspartate => N-(L-Arginino)succinate. ATP + L-Citrulline + L-Aspartate <=> AMP + Diphosphate + N-(L-Arginino)succinate (R01954, EC 6.3.4.5). Catalysed by argininosuccinate synthase: argG (RIdsm_05219).
Step 3: N-(L-Arginino)succinate => L-Arginine + Fumarate. N-(L-Arginino)succinate <=> Fumarate + L-Arginine (R01086, EC 4.3.2.1). Catalysed by argininosuccinate lyase: argH1 (RIdsm_04564).

Ornithine-ammonia cycle (module M00978, partly present):
Step 1: Ammonia => L-Glutamine. ATP + L-Glutamate + Ammonia <=> ADP + Orthophosphate + L-Glutamine (R00253, EC 6.3.1.2). Catalysed by glutamine synthetase: glnA_3 (RIdsm_02252), glnII (RIdsm_01623), glnA_2 (RIdsm_01087), glnA_1 (RIdsm_00409), puuA_1 (RIdsm_03315), puuA_2 (RIdsm_03317), glnT (RIdsm_02435).
Step 2: L-Glutamine => Carbamoyl phosphate. 2 ATP + L-Glutamine + HCO3- + H2O <=> 2 ADP + Orthophosphate + L-Glutamate + Carbamoyl phosphate (R00575, EC 6.3.5.5). Catalysed by carbamoyl-phosphate synthase large subunit: carB (RIdsm_03853); carbamoyl-phosphate synthase small subunit: carA (RIdsm_01710).
Step 3: Carbamoyl phosphate => L-Citrulline. Reaction R01398 (argF_2, argF_1), as in step 1 of module M00844.
Step 4: L-Citrulline => N-(L-Arginino)succinate. Reaction R01954 (argG), as in step 2 of module M00844.
Step 5: N-(L-Arginino)succinate => L-Arginine. Reaction R01086 (argH1), as in step 3 of module M00844.
Step 6: L-Arginine => CO2 + Ammonia. Reaction R13308. No gene is listed for this step.

Further reactions:
* N-Acetyl-L-citrulline => L-Citrulline. N-Acetyl-L-citrulline + H2O <=> Acetate + L-Citrulline (R09107, EC 3.5.1.16). Catalysed by acetylornithine deacetylase: argE_1, RIdsm_03495, argE_2, argE_3.
* L-Arginine => L-Ornithine + Urea. L-Arginine + H2O <=> L-Ornithine + Urea (R00551, EC 3.5.3.1). Catalysed by arginase: arcA_1 (RIdsm_02487).
* L-Glutamate <=> Ammonia. L-Glutamate + NAD+ + H2O <=> 2-Oxoglutarate + Ammonia + NADH + H+ (R00243, EC 1.4.1.3). Catalysed by glutamate dehydrogenase (NAD(P)+): gdhA (RIdsm_02057).
* Ammonia <=> Carbamoyl phosphate. ATP + Ammonia + HCO3- <=> ADP + Carbamoyl phosphate + H2O (R00150, EC 2.7.2.2). Catalysed by carbamate kinase: arcC1 (RIdsm_05827).
* L-Glutamate <=> Ammonia. L-Glutamate + NADP+ + H2O <=> 2-Oxoglutarate + Ammonia + NADPH + H+ (R00248, EC 1.4.1.3). Catalysed by glutamate dehydrogenase (NAD(P)+): gdhA.
* L-Arginine <=> L-Citrulline. L-Arginine + H2O <=> L-Citrulline + Ammonia (R00552, EC 3.5.3.6). Catalysed by arginine deiminase: arcA_2 (RIdsm_05829).
* L-Glutamine => Ammonia. L-Glutamine + H2O <=> L-Glutamate + Ammonia (R00256, EC 3.5.1.2, 6.3.5.5). Catalysed by glutaminase: glsA (RIdsm_03466); carbamoyl-phosphate synthase large subunit: carB; carbamoyl-phosphate synthase small subunit: carA; phosphoribosylformylglycinamidine synthase subunit PurQ / glutaminase: purQ (RIdsm_02712).
* Urea => Ammonia + HCO3-. Urea + 2 H2O <=> HCO3- + 2 Ammonia (R13420, EC 3.5.1.5). Catalysed by urease subunit alpha: ureC1 (RIdsm_04450); urease subunit beta: ureB1 (RIdsm_04448); urease subunit gamma: ureA (RIdsm_04447).
* 2-Oxoglutarate => L-Glutamate. L-Aspartate + 2-Oxoglutarate <=> Oxaloacetate + L-Glutamate (R00355, EC 2.6.1.1). Catalysed by aspartate aminotransferase: RIdsm_03356, RIdsm_04371; aspartate aminotransferase: tyrB (RIdsm_04709).

Modules complete in this genome:
* Ornithine biosynthesis, glutamate => ornithine (M00028)
* Arginine biosynthesis, ornithine => arginine (M00844)
